Isopentenyl diphosphate biosynthesis via DXP pathway in Echinicola soli

Class: Isoprenoid biosynthesis. Proteins placed by automatic annotation (unreviewed entries).

Sub-pathway: isopentenyl diphosphate from 1-deoxy-D-xylulose 5-phosphate
Step 1 of 6: 1-deoxy-D-xylulose-5-phosphate reductoisomerase (EC 1.1.1.267). Genes: dxr (FKX85_21300, A0A514CNM8)
  2-C-methyl-D-erythritol 4-phosphate + NADP(+) = 1-deoxy-D-xylulose 5-phosphate + NADPH + H(+) [RHEA:13717]
Step 2 of 6: 2-C-methyl-D-erythritol 4-phosphate cytidylyltransferase (EC 2.7.7.60). Genes: ispD (FKX85_00175, A0A514CCN4)
  2-C-methyl-D-erythritol 4-phosphate + CTP + H(+) = 4-CDP-2-C-methyl-D-erythritol + diphosphate [RHEA:13429]
Step 3 of 6: 4-(cytidine 5'-diphospho)-2-C-methyl-D-erythritol kinase (EC 2.7.1.148). Genes: ispE (FKX85_09765, A0A514CI37)
  4-CDP-2-C-methyl-D-erythritol + ATP = 4-CDP-2-C-methyl-D-erythritol 2-phosphate + ADP + H(+) [RHEA:18437]
Step 4 of 6: 2-C-methyl-D-erythritol 2,4-cyclodiphosphate synthase (EC 4.6.1.12). Genes: ispF (FKX85_07185, A0A514CG84)
  4-CDP-2-C-methyl-D-erythritol 2-phosphate = 2-C-methyl-D-erythritol 2,4-cyclic diphosphate + CMP [RHEA:23864]
Step 5 of 6: (E)-4-hydroxy-3-methylbut-2-enyl-diphosphate synthase (flavodoxin) (EC 1.17.7.3); (E)-4-hydroxy-3-methylbut-2-enyl-diphosphate synthase (ferredoxin) (EC 1.17.7.1). Genes: ispG (FKX85_10115, A0A514CHR7)
  (2E)-4-hydroxy-3-methylbut-2-enyl diphosphate + oxidized [flavodoxin] + H2O + 2 H(+) = 2-C-methyl-D-erythritol 2,4-cyclic diphosphate + reduced [flavodoxin] [RHEA:43604]
  (2E)-4-hydroxy-3-methylbut-2-enyl diphosphate + 2 oxidized [2Fe-2S]-[ferredoxin] + H2O = 2-C-methyl-D-erythritol 2,4-cyclic diphosphate + 2 reduced [2Fe-2S]-[ferredoxin] + H(+) [RHEA:26119]
Step 6 of 6: 4-hydroxy-3-methylbut-2-enyl diphosphate reductase (EC 1.17.7.4). Genes: ispH (FKX85_09585, A0A514CHM8)
  isopentenyl diphosphate + 2 oxidized [2Fe-2S]-[ferredoxin] + H2O = (2E)-4-hydroxy-3-methylbut-2-enyl diphosphate + 2 reduced [2Fe-2S]-[ferredoxin] + 2 H(+) [RHEA:24488]
  dimethylallyl diphosphate + 2 oxidized [2Fe-2S]-[ferredoxin] + H2O = (2E)-4-hydroxy-3-methylbut-2-enyl diphosphate + 2 reduced [2Fe-2S]-[ferredoxin] + 2 H(+) [RHEA:24825]
